Organism: Oryza rufipogon
Source: OrufipogonCyc enzyme list, placed on PMN pathways by enzyme name (computationally predicted pathway/genome database)

Reactions in order:
1. glycerone phosphate + NAD(P)H + H+ => sn-glycerol 3-phosphate + NAD(P)+ (EC 1.1.1.94)
   no enzyme is linked to this step in the database
2. an acyl-[acyl-carrier protein] + sn-glycerol 3-phosphate => a 2-lysophosphatidate + a soluble [acyl-carrier protein] (EC 2.3.1.15)
   enzyme: acyl-acp:sn-glycerol-3-phosphate 1-O-acyltransferase, encoded by ORUFI03G41670, ORUFI02G15620, ORUFI10G10310, ORUFI10G19610, ORUFI10G20910, ORUFI01G10440, ORUFI11G24440, ORUFI01G13510, ORUFI01G15240, ORUFI04G28980, ORUFI03G04690, ORUFI12G17660, ORUFI01G26420, ORUFI07G17660, ORUFI03G13960, ORUFI05G10710, ORUFI05G12430, ORUFI07G26260, ORUFI01G41030, ORUFI05G19710, ORUFI05G20320, ORUFI08G02220, ORUFI03G30740, ORUFI02G01090, ORUFI03G34670
3. a 2-lysophosphatidate + an acyl-[acyl-carrier protein] => a phosphatidate + a soluble [acyl-carrier protein] (EC 2.3.1.51)
   no enzyme is linked to this step in the database
4. CTP + a phosphatidate + H+ => a CDP-diacylglycerol + diphosphate (EC 2.7.7.41)
   enzyme: CTP:phosphatidate cytidyltransferase, encoded by ORUFI10G06200, ORUFI11G17770, ORUFI01G34730, ORUFI02G02140

Genes (29): ORUFI03G41670, ORUFI02G15620, ORUFI10G10310, ORUFI10G19610, ORUFI10G20910, ORUFI01G10440, ORUFI11G24440, ORUFI01G13510, ORUFI01G15240, ORUFI04G28980, ORUFI03G04690, ORUFI12G17660, ORUFI01G26420, ORUFI07G17660, ORUFI03G13960, ORUFI05G10710, ORUFI05G12430, ORUFI07G26260, ORUFI01G41030, ORUFI05G19710, ORUFI05G20320, ORUFI08G02220, ORUFI03G30740, ORUFI02G01090, ORUFI03G34670, ORUFI10G06200, ORUFI11G17770, ORUFI01G34730, ORUFI02G02140

This is the pathway CDP-diacylglycerol biosynthesis II

Identifier: PWY0-1319
Pathway class: CDP-diacylglycerol Biosynthesis
Part of: phosphatidylglycerol biosynthesis I (plastidic)
Linked pathways: glycerone phosphate -> glycolysis I (from glucose 6-phosphate); a CDP-diacylglycerol -> cardiolipin biosynthesis I -> phosphatidylserine and phosphatidylethanolamine biosynthesis I
Evidence in the reference record: experimental

Summary (from the reference record of this pathway):
This pathway occurs in the plastid. It supplies CDP-diacylglycerol for phosphatidylglycerol biosynthesis. Plastid envelop and thylakoid membranes are predominated by glycolipids. Phosphatidylglycerol is the the only phospholipid found in chloroplast thylakoids, and is critical for the structural and functional integrity of the thylakoid membranes. Note that this pathway is different from CDP-diacylglycerol biosynthesis I. For the two acyl transfer reactions, the acyl donors are acyl-ACP, not acyl-CoA. In this pathway, phosphatidylglycerol is assembled de novo from the newly synthesized fatty acids (acyl-ACPs) within the plastid. It is also referred as the prokaryotic pathway. In Arabidopsis, this pathway accounts for about 85% of phosphatidylglycerol in the plastid.
